L-Cysteine Degradation (SMP0500693)

Organism: Bacteroides sp. D20
Category: Metabolite Pathway / Metabolic
Propagated by homology from SMP0002122

Summary:
The degradation of cysteine starts with L-cysteine reacting with l-cysteine desulfhydrase resulting in the release of a hydrogen sulfide, a hydrogen ion and a a 2-aminoprop-2-enoate. The latter compound in turn reacts spontaneously to form a 2-iminopropanoate. This compound in turn reacts spontaneously with water and a hydrogen ion resulting in the release of ammonium and pyruvate.

Reactions among these elements:
1. 2-aminoprop-2-enoate => 2-iminopropanoate
2. 2-iminopropanoate + Water + Hydrogen Ion => Ammonium + Pyruvic acid

Proteins:
Tryptophanase

Genes in the diagram:
DXD78_02025

Compounds and other labels in the diagram:
2-aminoprop-2-enoate; 2-iminopropanoate; Ammonium; Hydrogen Ion; Hydrogen sulfide; L-Cysteine; Pyruvic acid; Water